Organism: Desulfitobacterium chlororespirans DSM 11544. Proteins placed by automatic annotation (unreviewed entries).

Sub-pathway: menaquinol from 1,4-dihydroxy-2-naphthoate
Step 1 of 2: 1,4-dihydroxy-2-naphthoate polyprenyltransferase (EC 2.5.1.74). Genes: menA (SAMN02745215_03625, A0A1M7UEU5)
  an all-trans-polyprenyl diphosphate + 1,4-dihydroxy-2-naphthoate + H(+) = a 2-demethylmenaquinol + CO2 + diphosphate [RHEA:26478]
Step 2 of 2: demethylmenaquinone methyltransferase (EC 2.1.1.163). Genes: menG (SAMN02745215_03763, A0A1M7UGT1)
  a 2-demethylmenaquinol + S-adenosyl-L-methionine = a menaquinol + S-adenosyl-L-homocysteine + H(+) [RHEA:42640]

Not placed at a step:
Member: o-succinylbenzoate synthase (EC 4.2.1.113). Genes: menC (SAMN02745215_00390, A0A1M7S1U3)
  (1R,6R)-6-hydroxy-2-succinyl-cyclohexa-2,4-diene-1-carboxylate = 2-succinylbenzoate + H2O [RHEA:10196]
Member: o-succinylbenzoate--CoA ligase (EC 6.2.1.26). Genes: menE (SAMN02745215_00391, A0A1M7S1M6)
  2-succinylbenzoate + ATP + CoA = 2-succinylbenzoyl-CoA + AMP + diphosphate [RHEA:17009]
Member: 2-succinyl-5-enolpyruvyl-6-hydroxy-3-cyclohexene-1-carboxylic-acid synthase (EC 2.2.1.9). Genes: menD (SAMN02745215_00394, A0A1M7S1S3)
  isochorismate + 2-oxoglutarate + H(+) = 5-enolpyruvoyl-6-hydroxy-2-succinyl-cyclohex-3-ene-1-carboxylate + CO2 [RHEA:25593]
Member: 2-succinyl-6-hydroxy-2,4-cyclohexadiene-1-carboxylate synthase (EC 4.2.99.20). Genes: menH (SAMN02745215_00393, A0A1M7S269)
  5-enolpyruvoyl-6-hydroxy-2-succinyl-cyclohex-3-ene-1-carboxylate = (1R,6R)-6-hydroxy-2-succinyl-cyclohexa-2,4-diene-1-carboxylate + pyruvate [RHEA:25597]
Member: 1,4-dihydroxy-2-naphthoyl-CoA synthase (EC 4.1.3.36). Genes: menB (SAMN02745215_00392, A0A1M7S1U4)
  2-succinylbenzoyl-CoA + H(+) = 1,4-dihydroxy-2-naphthoyl-CoA + H2O [RHEA:26562]

Pathway: menaquinone biosynthesis (quinol/quinone metabolism) in Desulfitobacterium chlororespirans DSM 11544.
